Organism: Agathobaculum NTUH-O15-33, genome GCF_033193315.1 (Clostridia); 7 of 16 orthologous groups of one pathway present.

- RpoA, DNA-directed RNA polymerase, alpha subunit/40 kD subunit (COG0202): RWV98_RS03395 (WP_280962551.1, 315 aa)
- RpoB, DNA-directed RNA polymerase, beta subunit/140 kD subunit (COG0085): RWV98_RS12460 (WP_317865752.1, 1242 aa)
- RpoC, DNA-directed RNA polymerase, beta' subunit/160 kD subunit (COG0086): RWV98_RS12455 (WP_280962393.1, 1179 aa)
- RpoE, DNA-directed RNA polymerase specialized sigma subunit, sigma24 family (COG1595): RWV98_RS01885 (WP_317863401.1, 186 aa), RWV98_RS01995 (WP_317863426.1, 162 aa), RWV98_RS02005 (WP_317863429.1, 162 aa), RWV98_RS03235 (WP_317863751.1, 201 aa), RWV98_RS03495 (WP_317863790.1, 179 aa), RWV98_RS03875 (WP_280961999.1, 165 aa), RWV98_RS04925 (WP_317864172.1, 185 aa), RWV98_RS05270 (WP_317864261.1, 138 aa), RWV98_RS06225 (WP_317864546.1, 160 aa), RWV98_RS06970 (WP_317864764.1, 169 aa), RWV98_RS09505 (WP_280960534.1, 205 aa), RWV98_RS12875 (WP_317861218.1, 171 aa), RWV98_RS14435 (WP_317861630.1, 172 aa), RWV98_RS15135 (WP_280961831.1, 162 aa), RWV98_RS16305 (WP_317862098.1, 165 aa), RWV98_RS16565 (WP_317862158.1, 163 aa), RWV98_RS16665 (WP_317862183.1, 167 aa), RWV98_RS16765 (WP_317862207.1, 194 aa), RWV98_RS18595 (WP_317862737.1, 173 aa), RWV98_RS19030 (WP_280962187.1, 157 aa), RWV98_RS19190 (WP_317862893.1, 182 aa)
- RpoN, DNA-directed RNA polymerase specialized sigma subunit, sigma54 homolog (COG1508): RWV98_RS10490 (WP_317865743.1, 383 aa), RWV98_RS17485 (WP_317862414.1, 451 aa)
- RpoZ, DNA-directed RNA polymerase, subunit K/omega (COG1758): RWV98_RS03665 (WP_280961956.1, 137 aa)
- FliA, DNA-directed RNA polymerase specialized sigma subunit (COG1191): RWV98_RS00695 (WP_280962931.1, 258 aa), RWV98_RS02600 (WP_280963062.1, 241 aa)
Not found in this genome: RpoD (COG0568), RpoE (COG3343), RpoEps (COG5503), RpoF (COG1460), RPB5 (COG2012), RPB7 (COG1095), RPB9 (COG1594), RPB11 (COG1761), RPC10 (COG1996)

Pathway or system: RNA polymerase.
